Organism: Sulfurovum indicum. Proteins placed by automatic annotation (unreviewed entries).

Other members. Genes: acpP (IMZ28_01520, A0A7M1S4S0)

Pathway: KDO(2)-lipid A biosynthesis (glycolipid biosynthesis) in Sulfurovum indicum.
